IMP biosynthesis via de novo pathway in Cnuella takakiae

Class: Purine metabolism. Proteins placed by automatic annotation (unreviewed entries).

Sub-pathway: IMP from 5-formamido-1-(5-phospho-D-ribosyl)imidazole-4-carboxamide
Step 1 of 1: IMP cyclohydrolase (EC 3.5.4.10); phosphoribosylaminoimidazolecarboxamide formyltransferase (EC 2.1.2.3). Genes: purH (SAMN05444008_11033, A0A1M5D130)
  IMP + H2O = 5-formamido-1-(5-phospho-D-ribosyl)imidazole-4-carboxamide [RHEA:18445]
  (6R)-10-formyltetrahydrofolate + 5-amino-1-(5-phospho-beta-D-ribosyl)imidazole-4-carboxamide = 5-formamido-1-(5-phospho-D-ribosyl)imidazole-4-carboxamide + (6S)-5,6,7,8-tetrahydrofolate [RHEA:22192]

Sub-pathway: N(1)-(5-phospho-D-ribosyl)glycinamide from 5-phospho-alpha-D-ribose 1-diphosphate
Step 2 of 2: phosphoribosylamine--glycine ligase (EC 6.3.4.13). Genes: purD (SAMN05444008_11011, A0A1M5CZ54)
  5-phospho-beta-D-ribosylamine + glycine + ATP = N(1)-(5-phospho-beta-D-ribosyl)glycinamide + ADP + phosphate + H(+) [RHEA:17453]

Sub-pathway: N(2)-formyl-N(1)-(5-phospho-D-ribosyl)glycinamide from N(1)-(5-phospho-D-ribosyl)glycinamide (10-formyl THF route)
Step 1 of 1: phosphoribosylglycinamide formyltransferase 1 (EC 2.1.2.2). Genes: purN (SAMN05444008_113121, A0A1M5FBA1)
  N(1)-(5-phospho-beta-D-ribosyl)glycinamide + (6R)-10-formyltetrahydrofolate = N(2)-formyl-N(1)-(5-phospho-beta-D-ribosyl)glycinamide + (6S)-5,6,7,8-tetrahydrofolate + H(+) [RHEA:15053]

Sub-pathway: 5-amino-1-(5-phospho-D-ribosyl)imidazole from N(2)-formyl-N(1)-(5-phospho-D-ribosyl)glycinamide
Step 1 of 2: phosphoribosylformylglycinamidine synthase (EC 6.3.5.3). Genes: purL (SAMN05444008_106263, A0A1M5AH00), purS (SAMN05444008_11484, A0A1M5FN85)
  N(2)-formyl-N(1)-(5-phospho-beta-D-ribosyl)glycinamide + L-glutamine + ATP + H2O = 2-formamido-N(1)-(5-O-phospho-beta-D-ribosyl)acetamidine + L-glutamate + ADP + phosphate + H(+) [RHEA:17129]
Step 1 of 2: phosphoribosylformylglycinamidine synthase (EC 6.3.5.3); glutaminase (EC 3.5.1.2). Genes: purQ (SAMN05444008_12916, A0A1M5J942)
  N(2)-formyl-N(1)-(5-phospho-beta-D-ribosyl)glycinamide + L-glutamine + ATP + H2O = 2-formamido-N(1)-(5-O-phospho-beta-D-ribosyl)acetamidine + L-glutamate + ADP + phosphate + H(+) [RHEA:17129]
  L-glutamine + H2O = L-glutamate + NH4(+) [RHEA:15889]
Step 2 of 2: phosphoribosylformylglycinamidine cyclo-ligase (EC 6.3.3.1). Genes: SAMN05444008_102443 (A0A1M4W0A9)
  2-formamido-N(1)-(5-O-phospho-beta-D-ribosyl)acetamidine + ATP = 5-amino-1-(5-phospho-beta-D-ribosyl)imidazole + ADP + phosphate + H(+) [RHEA:23032]

Sub-pathway: 5-amino-1-(5-phospho-D-ribosyl)imidazole-4-carboxylate from 5-amino-1-(5-phospho-D-ribosyl)imidazole (N5-CAIR route)
Step 1 of 2: 5-(carboxyamino)imidazole ribonucleotide synthase (EC 6.3.4.18). Genes: purK (SAMN05444008_11623, A0A1M5GCX4)
  5-amino-1-(5-phospho-beta-D-ribosyl)imidazole + hydrogencarbonate + ATP = 5-carboxyamino-1-(5-phospho-D-ribosyl)imidazole + ADP + phosphate + 2 H(+) [RHEA:19317]
Step 2 of 2: 5-(carboxyamino)imidazole ribonucleotide mutase (EC 5.4.99.18). Genes: purE (SAMN05444008_11619, A0A1M5GCP3)
  5-carboxyamino-1-(5-phospho-D-ribosyl)imidazole + H(+) = 5-amino-1-(5-phospho-D-ribosyl)imidazole-4-carboxylate [RHEA:13193]

Sub-pathway: 5-amino-1-(5-phospho-D-ribosyl)imidazole-4-carboxamide from 5-amino-1-(5-phospho-D-ribosyl)imidazole-4-carboxylate
Step 1 of 2: phosphoribosylaminoimidazolesuccinocarboxamide synthase (EC 6.3.2.6). Genes: purC (SAMN05444008_116109, A0A1M5GJU4)
  5-amino-1-(5-phospho-D-ribosyl)imidazole-4-carboxylate + L-aspartate + ATP = (2S)-2-[5-amino-1-(5-phospho-beta-D-ribosyl)imidazole-4-carboxamido]succinate + ADP + phosphate + 2 H(+) [RHEA:22628]
Step 2 of 2: adenylosuccinate lyase (EC 4.3.2.2). Genes: SAMN05444008_102210 (A0A1M4VBT3)
  N(6)-(1,2-dicarboxyethyl)-AMP = fumarate + AMP [RHEA:16853]
  (2S)-2-[5-amino-1-(5-phospho-beta-D-ribosyl)imidazole-4-carboxamido]succinate = 5-amino-1-(5-phospho-beta-D-ribosyl)imidazole-4-carboxamide + fumarate [RHEA:23920]

Sub-pathway: formate from 10-formyl-5,6,7,8-tetrahydrofolate
Step 1 of 1: formyltetrahydrofolate deformylase (EC 3.5.1.10). Genes: purU (SAMN05444008_10283, A0A1M4UY58)
  (6R)-10-formyltetrahydrofolate + H2O = (6S)-5,6,7,8-tetrahydrofolate + formate + H(+) [RHEA:19833]
